Organism: Planktothrix paucivesiculata PCC 9631. Proteins placed by automatic annotation (unreviewed entries).

Member: glutathione gamma-glutamate hydrolase (EC 3.4.19.13); gamma-glutamyltransferase (EC 2.3.2.2). Genes: ggt (PL9631_330024, A0A7Z9BLU2)
  glutathione + H2O = L-cysteinylglycine + L-glutamate [RHEA:28807]
  an N-terminal (5-L-glutamyl)-[peptide] + an alpha-amino acid = 5-L-glutamyl amino acid + an N-terminal L-alpha-aminoacyl-[peptide] [RHEA:23904]
  an S-substituted glutathione + H2O = an S-substituted L-cysteinylglycine + L-glutamate [RHEA:59468]

Pathway: glutathione metabolism (sulfur metabolism) in Planktothrix paucivesiculata PCC 9631.
